MapMan bin: RNA biosynthesis > RNA polymerase II-dependent transcription > transcription initiation > TFIIf basal transcription factor heterodimer > subunit beta
Species: Physcomitrium patens
Database: MapMan bin assignment (MapMan store resource 542)
Identifier: 15.3.3.4.2
Parent bin: RNA biosynthesis > RNA polymerase II-dependent transcription > transcription initiation > TFIIf basal transcription factor heterodimer

Genes assigned to this bin (2):
- pp3c26_1920v3.1
- pp3c26_1970v3.1
